L-valine biosynthesis in Rhodoferax aquaticus

Class: Amino-acid biosynthesis. Proteins placed by automatic annotation (unreviewed entries).

Sub-pathway: L-valine from pyruvate
Step 1 of 4: acetolactate synthase (EC 2.2.1.6). Genes: ilvN (EXZ61_12085, A0A515EQ93), EXZ61_12090 (A0A515EQC8)
  2 pyruvate + H(+) = (2S)-2-acetolactate + CO2 [RHEA:25249]
Step 2 of 4: ketol-acid reductoisomerase (NADP(+)) (EC 1.1.1.86); ketol-acid reductoisomerase [NAD(P)(+)] (EC 1.1.1.383). Genes: ilvC (EXZ61_12080, A0A515EQB0)
  (2R)-2,3-dihydroxy-3-methylbutanoate + NADP(+) = (2S)-2-acetolactate + NADPH + H(+) [RHEA:22068]
  (2R,3R)-2,3-dihydroxy-3-methylpentanoate + NADP(+) = (S)-2-ethyl-2-hydroxy-3-oxobutanoate + NADPH + H(+) [RHEA:13493]
Step 3 of 4: dihydroxy-acid dehydratase (EC 4.2.1.9). Genes: ilvD (EXZ61_12005, A0A515EQB1)
  (2R,3R)-2,3-dihydroxy-3-methylpentanoate = (S)-3-methyl-2-oxopentanoate + H2O [RHEA:27694]
  (2R)-2,3-dihydroxy-3-methylbutanoate = 3-methyl-2-oxobutanoate + H2O [RHEA:24809]
Step 4 of 4: branched-chain-amino-acid transaminase (EC 2.6.1.42). Genes: ilvE (EXZ61_20790, A0A515EUN2)
  L-isoleucine + 2-oxoglutarate = (S)-3-methyl-2-oxopentanoate + L-glutamate [RHEA:24801]
  L-valine + 2-oxoglutarate = 3-methyl-2-oxobutanoate + L-glutamate [RHEA:24813]
  L-leucine + 2-oxoglutarate = 4-methyl-2-oxopentanoate + L-glutamate [RHEA:18321]
